# Lipid metabolism > fatty acid biosynthesis > endoplasmic reticulum-localized fatty acid elongase (FAE) system

Organism: Actinidia chinensis
Source: MapMan bin assignment (PLAZA 5.0)

Lipid metabolism > fatty acid biosynthesis > endoplasmic reticulum-localized fatty acid elongase (FAE) system > fatty acid elongation complex (38):
- Actinidia00008
- Actinidia00206
- Actinidia00209
- Actinidia00530
- Actinidia01323
- Actinidia03091
- Actinidia03774
- Actinidia04500
- Actinidia05954
- Actinidia07076
- Actinidia07729
- Actinidia08107
- Actinidia13265
- Actinidia13660
- Actinidia13848
- Actinidia14628
- Actinidia14888
- Actinidia15697
- Actinidia20279
- Actinidia20467
- Actinidia22540
- Actinidia26300
- Actinidia26431
- Actinidia28826
- Actinidia29295
- Actinidia29557
- Actinidia29818
- Actinidia30695
- Actinidia30847
- Actinidia34621
- Actinidia36149
- Actinidia37255
- Actinidia37462
- Actinidia38002
- Actinidia38540
- Actinidia39040
- Actinidia39045
- Actinidia40101

Lipid metabolism > fatty acid biosynthesis > endoplasmic reticulum-localized fatty acid elongase (FAE) system > very long chain fatty acid elongation (4):
Actinidia11453, Actinidia19245, Actinidia28993, Actinidia35844

Identifier: 5.1.6
Parent bin: Lipid metabolism > fatty acid biosynthesis
Child terms with annotated genes: Lipid metabolism > fatty acid biosynthesis > endoplasmic reticulum-localized fatty acid elongase (FAE) system > fatty acid elongation complex (38); Lipid metabolism > fatty acid biosynthesis > endoplasmic reticulum-localized fatty acid elongase (FAE) system > very long chain fatty acid elongation (4)
